# Pyrimidine metabolism - Nitratireductor mangrovi
KEGG pathway niy00240
Organism: Nitratireductor mangrovi (Prokaryotes > Bacteria > Alphaproteobacteria > Nitratireductor)
Derived from the reference map by orthology, which does not show that the pathway is active here.
Class: Metabolism > Nucleotide metabolism

Pyrimidine degradation, uracil => beta-alanine, thymine => 3-aminoisobutanoate (module M00046, complete in this genome):
Step 1: Uracil <=> 5,6-Dihydrouracil. 5,6-Dihydrouracil + NAD+ <=> Uracil + NADH + H+ (R00977, EC 1.3.1.1). Catalysed by dihydropyrimidine dehydrogenase (NAD+) subunit PreT: FQ775_02845; dihydropyrimidine dehydrogenase (NAD+) subunit PreA: preA (FQ775_02840).
Step 2: 5,6-Dihydrouracil <=> 3-Ureidopropionate. 5,6-Dihydrouracil + H2O <=> 3-Ureidopropionate (R02269, EC 3.5.2.2). Catalysed by dihydropyrimidinase: hydA (FQ775_02765).
Step 3: 3-Ureidopropionate => beta-Alanine. 3-Ureidopropionate + H2O <=> beta-Alanine + CO2 + Ammonia (R00905, EC 3.5.1.6). Catalysed by beta-ureidopropionase / N-carbamoyl-L-amino-acid hydrolase: FQ775_02780, FQ775_08045.
Step 4: New starting compound: Thymine <=> (R)-5,6-Dihydrothymine. (R)-5,6-Dihydrothymine + NAD+ <=> Thymine + NADH + H+ (R11026, EC 1.3.1.1). Catalysed by dihydropyrimidine dehydrogenase (NAD+) subunit PreT: FQ775_02845; dihydropyrimidine dehydrogenase (NAD+) subunit PreA: preA.
Step 5: (R)-5,6-Dihydrothymine <=> (R)-3-Ureidoisobutyrate. (R)-5,6-Dihydrothymine + H2O <=> (R)-3-Ureidoisobutyrate (R03055, EC 3.5.2.2). Catalysed by dihydropyrimidinase: hydA.
Step 6: (R)-3-Ureidoisobutyrate => (R)-3-Amino-2-methylpropanoate. (R)-3-Ureidoisobutyrate + H2O <=> (R)-3-Amino-2-methylpropanoate + CO2 + Ammonia (R04666, EC 3.5.1.6). Catalysed by beta-ureidopropionase / N-carbamoyl-L-amino-acid hydrolase: FQ775_02780, FQ775_08045.

Pyrimidine ribonucleotide biosynthesis, UMP => UDP/UTP,CDP/CTP (module M00052, complete in this genome):
Step 1: UMP <=> UDP. ATP + UMP <=> ADP + UDP (R00158, EC 2.7.4.22). Catalysed by uridylate kinase: FQ775_20025.
Step 2: UDP <=> UTP. ATP + UDP <=> ADP + UTP (R00156, EC 2.7.4.6). Catalysed by nucleoside-diphosphate kinase: ndk (FQ775_11730).
Step 3: UTP => CTP. ATP + UTP + Ammonia <=> ADP + Orthophosphate + CTP (R00571, EC 6.3.4.2). Catalysed by CTP synthase: FQ775_19910. Alternatively: ATP + UTP + L-Glutamine + H2O <=> ADP + Orthophosphate + CTP + L-Glutamate (R00573, EC 6.3.4.2). Catalysed by CTP synthase: FQ775_19910.
Step 4: CTP <=> CDP. ATP + CDP <=> ADP + CTP (R00570, EC 2.7.4.6). Catalysed by nucleoside-diphosphate kinase: ndk.

De novo pyrimidine biosynthesis, glutamine (+ PRPP) => UMP (module M00051, partly present):
Step 1: L-Glutamine => Carbamoyl phosphate. 2 ATP + L-Glutamine + HCO3- + H2O <=> 2 ADP + Orthophosphate + L-Glutamate + Carbamoyl phosphate (R00575, EC 6.3.5.5). Catalysed by carbamoyl-phosphate synthase large subunit: carB (FQ775_23240); carbamoyl-phosphate synthase small subunit: carA (FQ775_23430).
Step 2: Carbamoyl phosphate => N-Carbamoyl-L-aspartate. Carbamoyl phosphate + L-Aspartate <=> Orthophosphate + N-Carbamoyl-L-aspartate (R01397, EC 2.1.3.2). Catalysed by aspartate carbamoyltransferase catalytic subunit: FQ775_20200.
Step 3: N-Carbamoyl-L-aspartate <=> (S)-Dihydroorotate. (S)-Dihydroorotate + H2O <=> N-Carbamoyl-L-aspartate (R01993, EC 3.5.2.3). Catalysed by dihydroorotase: FQ775_20205, pyrC (FQ775_22005).
Step 4: (S)-Dihydroorotate <=> Orotate. (S)-Dihydroorotate + Quinone <=> Orotate + Hydroquinone (R01868, EC 1.3.5.2). Catalysed by dihydroorotate dehydrogenase: FQ775_10015.
Step 5: Orotate + 5-Phospho-alpha-D-ribose 1-diphosphate <=> Orotidine 5'-phosphate. Orotidine 5'-phosphate + Diphosphate <=> Orotate + 5-Phospho-alpha-D-ribose 1-diphosphate (R01870, EC 2.4.2.10). Catalysed by orotate phosphoribosyltransferase: FQ775_22000.
Step 6: Orotidine 5'-phosphate => UMP. Orotidine 5'-phosphate <=> UMP + CO2 (R00965, EC 4.1.1.23). Catalysed by orotidine-5'-phosphate decarboxylase: pyrF (FQ775_18210).

Pyrimidine deoxyribonucleotide biosynthesis, UDP => dTTP (module M00938, partly present):
Step 1: UDP => dUDP. dUDP + Thioredoxin disulfide + H2O <=> Thioredoxin + UDP (R02018, EC 1.17.4.1). Catalysed by ribonucleoside-diphosphate reductase alpha chain: FQ775_04290.
Step 2: dUDP <=> dUTP. ATP + dUDP <=> ADP + dUTP (R02331, EC 2.7.4.6). Catalysed by nucleoside-diphosphate kinase: ndk.
Step 3: dUTP => dUMP. dUTP + H2O <=> dUMP + Diphosphate (R02100, EC 3.6.1.23). Catalysed by dUTP diphosphatase: dut (FQ775_10310).
Step 4: dUMP => dTMP. dUMP + 5,10-Methylenetetrahydrofolate <=> Dihydrofolate + dTMP (R02101, EC 2.1.1.45). Catalysed by thymidylate synthase: FQ775_02100.
Step 5: dTMP => dTDP. ATP + dTMP <=> ADP + dTDP (R02094, EC 2.7.4.9). Catalysed by dTMP kinase: FQ775_03540.
Step 6: dTDP <=> dTTP. ATP + dTDP <=> ADP + dTTP (R02093, EC 2.7.4.6). Catalysed by nucleoside-diphosphate kinase: ndk.

Deoxyribonucleotide biosynthesis, ADP/GDP/CDP/UDP => dATP/dGTP/dCTP/dUTP (module M00053, partly present):
Step 1: ADP => dADP. dADP + Thioredoxin disulfide + H2O <=> Thioredoxin + ADP (R02017, EC 1.17.4.1). Catalysed by ribonucleoside-diphosphate reductase alpha chain: FQ775_04290.
Step 2: dADP => dATP. ATP + dADP <=> ADP + dATP (R01137, EC 2.7.4.6). Catalysed by nucleoside-diphosphate kinase: ndk.
Step 3: New starting compound: GDP => dGDP. dGDP + Thioredoxin disulfide + H2O <=> GDP + Thioredoxin (R02019, EC 1.17.4.1). Catalysed by ribonucleoside-diphosphate reductase alpha chain: FQ775_04290.
Step 4: dGDP => dGTP. ATP + dGDP <=> ADP + dGTP (R01857, EC 2.7.4.6). Catalysed by nucleoside-diphosphate kinase: ndk.
Step 5: New starting compound: CDP => dCDP. dCDP + Thioredoxin disulfide + H2O <=> Thioredoxin + CDP (R02024, EC 1.17.4.1). Catalysed by ribonucleoside-diphosphate reductase alpha chain: FQ775_04290.
Step 6: dCDP <=> dCTP. ATP + dCDP <=> ADP + dCTP (R02326, EC 2.7.4.6). Catalysed by nucleoside-diphosphate kinase: ndk.
Step 7: New starting compound: UDP => dUDP. Reaction R02018 (FQ775_04290), as in step 1 of module M00938.
Step 8: dUDP <=> dUTP. Reaction R02331 (ndk), as in step 2 of module M00938.

Further reactions:
  (Z)-3-Ureidoacrylate peracid => (Z)-3-Peroxyaminoacrylate. (Z)-3-Ureidoacrylate peracid + H2O <=> (Z)-3-Peroxyaminoacrylate + Carbamate (R09947, EC 3.5.1.110). Catalysed by ureidoacrylate peracid hydrolase: FQ775_13435.
  Uracil => UMP. UMP + Diphosphate <=> Uracil + 5-Phospho-alpha-D-ribose 1-diphosphate (R00966, EC 2.4.2.9). Catalysed by uracil phosphoribosyltransferase: upp (FQ775_10445).
  UMP => Uridine. UMP + H2O <=> Uridine + Orthophosphate (R00963, EC 3.1.3.5). Catalysed by 5'/3'-nucleotidase: surE (FQ775_01875); 5'-nucleotidase / UDP-sugar diphosphatase: FQ775_21665.
  Uracil <=> Pseudouridine 5'-phosphate. Uracil + D-Ribose 5-phosphate <=> Pseudouridine 5'-phosphate + H2O (R01055, EC 4.2.1.70). Catalysed by pseudouridylate synthase: FQ775_23330.
  dUMP => dUDP. ATP + dUMP <=> ADP + dUDP (R02098, EC 2.7.4.9). Catalysed by dTMP kinase: FQ775_03540.
  dUMP => Deoxyuridine. dUMP + H2O <=> Deoxyuridine + Orthophosphate (R02102, EC 3.1.3.5, 3.1.3.89). Catalysed by 5'/3'-nucleotidase: surE; 5'-nucleotidase: FQ775_00100; 5'-nucleotidase / UDP-sugar diphosphatase: FQ775_21665.
  Deoxyuridine => dUMP. ATP + Deoxyuridine <=> ADP + dUMP (R02099, EC 2.7.1.21). Catalysed by thymidine kinase: FQ775_10125.
  Deoxyuridine <=> Uracil. Deoxyuridine + Orthophosphate <=> Uracil + 2-Deoxy-D-ribose 1-phosphate (R02484, EC 2.4.2.4). Catalysed by thymidine phosphorylase: deoA (FQ775_10455).
  dTMP => Thymidine. dTMP + H2O <=> Thymidine + Orthophosphate (R01569, EC 3.1.3.5, 3.1.3.89). Catalysed by 5'/3'-nucleotidase: surE; 5'-nucleotidase: FQ775_00100; 5'-nucleotidase / UDP-sugar diphosphatase: FQ775_21665.
  Thymidine => dTMP. ATP + Thymidine <=> ADP + dTMP (R01567, EC 2.7.1.21). Catalysed by thymidine kinase: FQ775_10125.
  Thymidine <=> Thymine + 2-Deoxy-D-ribose 1-phosphate. Thymidine + Orthophosphate <=> Thymine + 2-Deoxy-D-ribose 1-phosphate (R01570, EC 2.4.2.4). Catalysed by thymidine phosphorylase: deoA.
  dTTP => dTMP. dTTP + H2O <=> dTMP + Diphosphate (R11323, EC 3.6.1.9, 3.6.1.-). Catalysed by nucleoside triphosphate diphosphatase: mazG (FQ775_19760); nucleoside triphosphate pyrophosphatase: FQ775_16495, FQ775_22675.
  Ureidoacrylate => Aminoacrylate + Carbamate. Ureidoacrylate + H2O <=> Aminoacrylate + Carbamate (R09980, EC 3.5.1.110). Catalysed by ureidoacrylate peracid hydrolase: FQ775_13435.
  UTP => UMP. UTP + H2O <=> UMP + Diphosphate (R00662, EC 3.6.1.9, 3.6.1.-). Catalysed by nucleoside triphosphate diphosphatase: mazG; nucleoside triphosphate pyrophosphatase: FQ775_16495, FQ775_22675.
  CTP => CMP. CTP + H2O <=> CMP + Diphosphate (R00515, EC 3.6.1.9, 3.6.1.-). Catalysed by nucleoside triphosphate diphosphatase: mazG; nucleoside triphosphate pyrophosphatase: FQ775_16495, FQ775_22675.
  Cytosine => Uracil. Cytosine + H2O <=> Uracil + Ammonia (R00974, EC 3.5.4.1). Catalysed by cytosine/creatinine deaminase: FQ775_05435, FQ775_20725, FQ775_22845.
  CMP => Cytidine. CMP + H2O <=> Cytidine + Orthophosphate (R00511, EC 3.1.3.5). Catalysed by 5'/3'-nucleotidase: surE; 5'-nucleotidase / UDP-sugar diphosphatase: FQ775_21665.
  CMP <=> CDP. ATP + CMP <=> ADP + CDP (R00512, EC 2.7.4.25). Catalysed by CMP/dCMP kinase: FQ775_06905.
  dCMP => Deoxycytidine. dCMP + H2O <=> Deoxycytidine + Orthophosphate (R01664, EC 3.1.3.5, 3.1.3.89). Catalysed by 5'/3'-nucleotidase: surE; 5'-nucleotidase: FQ775_00100; 5'-nucleotidase / UDP-sugar diphosphatase: FQ775_21665.
  dCMP <=> dCDP. ATP + dCMP <=> ADP + dCDP (R01665, EC 2.7.4.25). Catalysed by CMP/dCMP kinase: FQ775_06905.
  2'-Deoxy-5-hydroxymethylcytidine-5'-diphosphate => 2'-Deoxy-5-hydroxymethylcytidine-5'-triphosphate. 2'-Deoxy-5-hydroxymethylcytidine-5'-diphosphate + ATP <=> 2'-Deoxy-5-hydroxymethylcytidine-5'-triphosphate + ADP (R00139, EC 2.7.4.6). Catalysed by nucleoside-diphosphate kinase: ndk.
  Deoxycytidine => Deoxyuridine. Deoxycytidine + H2O <=> Deoxyuridine + Ammonia (R02485, EC 3.5.4.5). Catalysed by cytidine deaminase: cdd (FQ775_10475).
  dCTP => dUTP. dCTP + H2O <=> dUTP + Ammonia (R02325, EC 3.5.4.13). Catalysed by dCTP deaminase: FQ775_07865.
  Cytidine => Uridine. Cytidine + H2O <=> Uridine + Ammonia (R01878, EC 3.5.4.5). Catalysed by cytidine deaminase: cdd.
  5-Methylcytosine => Thymine. 5-Methylcytosine + H2O <=> Thymine + Ammonia (R01411, EC 3.5.4.1). Catalysed by cytosine/creatinine deaminase: FQ775_05435, FQ775_20725, FQ775_22845.
  2',3'-Cyclic UMP => 3'-UMP. 2',3'-Cyclic UMP + H2O <=> 3'-UMP (R03538, EC 3.1.4.16). Catalysed by 2',3'-cyclic-nucleotide 2'-phosphodiesterase / 3'-nucleotidase: FQ775_04480; 2',3'-cyclic-nucleotide 2'-phosphodiesterase: FQ775_06185.
  3'-UMP => Uridine. 3'-UMP + H2O <=> Uridine + Orthophosphate (R01877, EC 3.1.3.6). Catalysed by 2',3'-cyclic-nucleotide 2'-phosphodiesterase / 3'-nucleotidase: FQ775_04480; 5'/3'-nucleotidase: surE.
  2',3'-Cyclic CMP => 3'-CMP. 2',3'-Cyclic CMP + H2O <=> 3'-CMP (R03929, EC 3.1.4.16). Catalysed by 2',3'-cyclic-nucleotide 2'-phosphodiesterase / 3'-nucleotidase: FQ775_04480; 2',3'-cyclic-nucleotide 2'-phosphodiesterase: FQ775_06185.
  3'-CMP => Cytidine. 3'-CMP + H2O <=> Cytidine + Orthophosphate (R02370, EC 3.1.3.6). Catalysed by 2',3'-cyclic-nucleotide 2'-phosphodiesterase / 3'-nucleotidase: FQ775_04480; 5'/3'-nucleotidase: surE.

Modules complete in this genome:
  Pyrimidine degradation, uracil => beta-alanine, thymine => 3-aminoisobutanoate (M00046)
  Pyrimidine ribonucleotide biosynthesis, UMP => UDP/UTP,CDP/CTP (M00052)
